A KEGG organism pathway
Organism: Entomoplasma freundtii (Prokaryotes > Bacteria > Mycoplasmatota > Entomoplasma)
Projected from a reference pathway through KEGG orthologs, so not all of it need apply to this organism.

Reactions
- Phosphatidate => CDP-diacylglycerol. CTP + Phosphatidate <=> Diphosphate + CDP-diacylglycerol (R01799, EC 2.7.7.41). Catalysed by phosphatidate cytidylyltransferase: cdsA (EFREU_v1c04720).
- sn-Glycero-3-phosphocholine => sn-Glycerol 3-phosphate + Choline. sn-Glycero-3-phosphocholine + H2O <=> Choline + sn-Glycerol 3-phosphate (R01030, EC 3.1.4.46). Catalysed by glycerophosphoryl diester phosphodiesterase: glpQ (EFREU_v1c01850).
- sn-Glycerol 3-phosphate <=> Glycerone phosphate. sn-Glycerol 3-phosphate + NAD+ <=> Glycerone phosphate + NADH + H+ (R00842, EC 1.1.1.94). Catalysed by glycerol-3-phosphate dehydrogenase (NAD(P)+): gpsA (EFREU_v1c05500).
- 1-Acyl-sn-glycerol 3-phosphate => Phosphatidate. Phosphatidate + CoA <=> 1-Acyl-sn-glycerol 3-phosphate + Acyl-CoA (R02241, EC 2.3.1.51). Catalysed by 1-acyl-sn-glycerol-3-phosphate acyltransferase: plsC (EFREU_v1c04670).
- sn-Glycerol 3-phosphate <=> Glycerone phosphate. sn-Glycerol 3-phosphate + NADP+ <=> Glycerone phosphate + NADPH + H+ (R00844, EC 1.1.1.94). Catalysed by glycerol-3-phosphate dehydrogenase (NAD(P)+): gpsA.
- sn-Glycerol 3-phosphate <=> Glycerone phosphate. sn-Glycerol 3-phosphate + FAD <=> Glycerone phosphate + FADH2 (R00848, EC 1.1.5.3). Catalysed by glycerol-3-phosphate dehydrogenase: glpO (EFREU_v1c00210).
- sn-Glycerol 3-phosphate => 1-Acyl-sn-glycerol 3-phosphate. Acyl phosphate + sn-Glycerol 3-phosphate <=> 1-Acyl-sn-glycerol 3-phosphate + Orthophosphate (R12241, EC 2.3.1.275). Catalysed by acyl phosphate:glycerol-3-phosphate acyltransferase: plsY (EFREU_v1c03230).
- sn-Glycero-3-phosphoethanolamine => Ethanolamine + sn-Glycerol 3-phosphate. sn-Glycero-3-phosphoethanolamine + H2O <=> Ethanolamine + sn-Glycerol 3-phosphate (R01470, EC 3.1.4.46). Catalysed by glycerophosphoryl diester phosphodiesterase: glpQ.
- CDP-diacylglycerol => Phosphatidylglycerophosphate. CDP-diacylglycerol + sn-Glycerol 3-phosphate <=> CMP + Phosphatidylglycerophosphate (R01801, EC 2.7.8.5). Catalysed by CDP-diacylglycerol---glycerol-3-phosphate 3-phosphatidyltransferase: pgsA (EFREU_v1c00650).
- Phosphatidylglycerol => Cardiolipin. 2 Phosphatidylglycerol <=> Cardiolipin + Glycerol (R07390, EC 2.7.8.-). Catalysed by cardiolipin synthase A/B: cls (EFREU_v1c00960).

The pathway described above: Glycerophospholipid metabolism - Entomoplasma freundtii
KEGG pathway efr00564
Class: Metabolism > Lipid metabolism
